Organism: Streptomyces alkaliterrae. Proteins placed by automatic annotation (unreviewed entries).

Member: trehalose-phosphatase (EC 3.1.3.12). Genes: otsB (FNX44_002950, A0A5P0YKW1)
  alpha,alpha-trehalose 6-phosphate + H2O = alpha,alpha-trehalose + phosphate [RHEA:23420]
Other members. Genes: treZ (FNX44_015395, A0A5P0YSD0)

Pathway: trehalose biosynthesis (glycan biosynthesis) in Streptomyces alkaliterrae.
